Galactose metabolism in Meiothermus cerbereus DSM 11376
Subsystem of EMBL GEMs Meiothermus cerbereus DSM 11376, a genome-scale metabolic model of Meiothermus cerbereus DSM 11376. It holds 3 reactions and 1 gene.
The model file names no subsystems; reactions are grouped by the subsystem or pathway that their identifiers have in BiGG, VMH, KEGG or MetaCyc, so a group may be only a fragment of its pathway.

- Alpha-D-Galactose 1-phosphate + H+ + UTP ⇌ Diphosphate + UDPgalactose in the cytosol. Galactose 1 phosphate uridylyltransferase (EC 2.7.7.64), encoded by WP_027877197.1.
- H2O + Tryptophanyl-beta-D-glucuronide → D-Glucuronate + H+ + L-Tryptophan in the cytosol. Beta-glucuronidase (tryptophanyl), no gene assigned.
- L-Tryptophan + UDP-D-glucuronate ⇌ UDP + Tryptophanyl-beta-D-glucuronide in the cytosol. Glucuronosyltransferase (tryptophanyl), no gene assigned.